One subsystem of EMBL GEMs Microvirga flocculans ATCC BAA 817, a genome-scale metabolic model of Microvirga flocculans ATCC BAA 817: 3 reactions and 2 genes.
The model file names no subsystems; reactions are grouped by the subsystem or pathway that their identifiers have in BiGG, VMH, KEGG or MetaCyc, so a group may be only a fragment of its pathway.

reaction | equation | compartment | EC | gene rule | PMID
Acyl-CoA dehydrogenase (butanoyl-CoA) | Crotonoyl-CoA + H+ + NADH => Butanoyl-CoA + NAD+ | cytosol | 1.3.99.2 | WP_035458353.1 | -
Acyl-CoA dehydrogenase (hexanoyl-CoA) | H+ + Trans-Hex-2-enoyl-CoA + NADH => Hexanoyl-CoA (n-C6:0CoA) + NAD+ | cytosol | 1.3.1.44 | WP_035458353.1 | -
Fatty acid  CoA ligase  tetradecanoate | ATP + CoA + Tetradecanoate (n-C14:0) => AMP + Diphosphate + Tetradecanoyl-CoA (n-C14:0CoA) | cytosol | - | WP_027315045.1 | -

Subsystem: Fatty Acid Degradation